EMBL GEMs Maribius pelagius DSM 26893: Glyoxylate and dicarboxylate metabolism
Organism: Maribius pelagius DSM 26893
4 reactions and 7 genes.
The model file names no subsystems; reactions are grouped by the subsystem or pathway that their identifiers have in BiGG, VMH, KEGG or MetaCyc, so a group may be only a fragment of its pathway.

reaction | equation | compartment | EC | gene rule | PMID
Glycolate oxidase | Glycolate + O2 → Glyoxylate + Hydrogen peroxide | cytosol | 1.1.3.15 | WP_091846363.1 and WP_091846369.1 and WP_091846445.1 | -
Glyoxylate oxidase | Glyoxylate + H2O + NAD+ → 2 H+ + NADH + Oxalate | cytosol | - | WP_091846585.1 or WP_091846633.1 | -
Serine-glyoxilate aminotransferase | Glyoxylate + L-Serine ⇌ Glycine + Hydroxypyruvate | cytosol | 2.6.1.45 | WP_091843872.1 | -
Glycine oxidase | Glycine + H2O + O2 → Glyoxylate + Hydrogen peroxide + Ammonium | cytosol | 1.4.3.19, 1.4.3.3 | WP_091845934.1 | -

Genes: WP_091846585.1, WP_091846633.1, WP_091846363.1, WP_091846369.1, WP_091846445.1, WP_091845934.1, WP_091843872.1